Acarbose and validamycin biosynthesis - Algoriphagus sanaruensis
KEGG pathway alm00525
Organism: Algoriphagus sanaruensis (Prokaryotes > Bacteria > Bacteroidota > Algoriphagus)
Projected from a reference pathway through KEGG orthologs, so not all of it need apply to this organism.
Class: Metabolism > Biosynthesis of other secondary metabolites

## Reactions
  D-Glucose 1-phosphate => dTDP-glucose. dTTP + D-Glucose 1-phosphate <=> Diphosphate + dTDP-glucose (R02328, EC 2.7.7.24). Catalysed by glucose-1-phosphate thymidylyltransferase: AO498_11510.
  dTDP-glucose => dTDP-4-oxo-6-deoxy-D-glucose. dTDP-glucose <=> dTDP-4-oxo-6-deoxy-D-glucose + H2O (R06513, EC 4.2.1.46). Catalysed by dTDP-glucose 4,6-dehydratase: AO498_10265.
